LPS lipid A biosynthesis in Devosia chinhatensis

Class: Bacterial outer membrane biogenesis. Proteins placed by automatic annotation (unreviewed entries).

Member: UDP-N-acetylglucosamine diphosphorylase (EC 2.7.7.23); glucosamine-1-phosphate N-acetyltransferase (EC 2.3.1.157). Genes: glmU (VE26_07470, A0A0F5FND1)
  N-acetyl-alpha-D-glucosamine 1-phosphate + UTP + H(+) = UDP-N-acetyl-alpha-D-glucosamine + diphosphate [RHEA:13509]
  alpha-D-glucosamine 1-phosphate + acetyl-CoA = N-acetyl-alpha-D-glucosamine 1-phosphate + CoA + H(+) [RHEA:13725]
Member: UDP-3-O-(3-hydroxymyristoyl)glucosamine N-acyltransferase (EC 2.3.1.191). Genes: lpxD (VE26_06680, A0A0F5FL26)
  a UDP-3-O-[(3R)-3-hydroxyacyl]-alpha-D-glucosamine + a (3R)-hydroxyacyl-[ACP] = a UDP-2-N,3-O-bis[(3R)-3-hydroxyacyl]-alpha-D-glucosamine + holo-[ACP] + H(+) [RHEA:53836]
